A KEGG organism pathway
Organism: Labrus mixtus (cuckoo wrasse) (Eukaryotes > Animals > Fishes > other Teleostei)
Projected from a reference pathway through KEGG orthologs, so not all of it need apply to this organism.

Interactions and regulation (reference wiring, genes placed by orthology):
- Ultra-long-chain omega-hydroxy fatty acid binds the complex of krt5 group (krt5, 132959644 [KRT2], 132977223 [KRT2], si:dkey-222f2.1, 132977495 [KRT2], 132977496 [KRT2], 132977497 [KRT2], 132989426 [KRT2], 132990351 [KRT2]) + 132979186 [DSG2].

Genes:
- sptlc3 (132975116): (RefSeq) serine palmitoyltransferase 3 [K00654; EC 2.3.1.50]
- sptlc2b (132985240): (RefSeq) serine palmitoyltransferase 2b [K00654; EC 2.3.1.50]
- sptlc1 (132992095): (RefSeq) serine palmitoyltransferase 1 [K00654; EC 2.3.1.50]
- 132992772: serine palmitoyltransferase 2-like isoform X1 [K00654; EC 2.3.1.50]
- ugcg (132991995): (RefSeq) ceramide glucosyltransferase [K00720; EC 2.4.1.80]
- gba1 (132983921): (RefSeq) lysosomal acid glucosylceramidase [K01201; EC 3.2.1.45]
- furinb (132973241): (RefSeq) furin (paired basic amino acid cleaving enzyme) b isoform X1 [K01349; EC 3.4.21.75]
- furina (132979777): (RefSeq) furin (paired basic amino acid cleaving enzyme) a [K01349; EC 3.4.21.75]
- capn1 (132958173): (RefSeq) calpain-1 catalytic subunit [K01367; EC 3.4.22.52]
- 132975133: calpain-1 catalytic subunit-like [K01367; EC 3.4.22.52]
- 132988165: calpain-1 catalytic subunit-like [K01367; EC 3.4.22.52]
- 132992773: calpain-1 catalytic subunit-like [K01367; EC 3.4.22.52]
- 132992774: calpain-1 catalytic subunit-like [K01367; EC 3.4.22.52]
- 132993027: LOW QUALITY PROTEIN: calpain-1 catalytic subunit-like [K01367; EC 3.4.22.52]
- 132993610: calpain-1 catalytic subunit-like [K01367; EC 3.4.22.52]
- blmh (132979996): (RefSeq) bleomycin hydrolase [K01372; EC 3.4.22.40]
- padi2 (132976886): (RefSeq) protein-arginine deiminase type-2 [K01481; EC 3.5.3.15]
- hal (132972694): (RefSeq) histidine ammonia-lyase [K01745; EC 4.3.1.3]
- ppp2r1bb (132980434): serine/threonine-protein phosphatase 2A regulatory subunit A [K03456]
- ppp2r2aa (132974020): serine/threonine-protein phosphatase 2A regulatory subunit B [K04354]
- ppp2r2d (132975415): serine/threonine-protein phosphatase 2A regulatory subunit B [K04354]
- 132981923: serine/threonine-protein phosphatase 2A regulatory subunit B [K04354]
- ppp2r2ba (132982477): serine/threonine-protein phosphatase 2A regulatory subunit B [K04354]
- ppp2r2ab (132991935): serine/threonine-protein phosphatase 2A regulatory subunit B [K04354]
- ppp2r2ca (132995290): serine/threonine-protein phosphatase 2A regulatory subunit B [K04354]
- 132974649: serine/threonine-protein phosphatase 2A catalytic subunit beta isoform [K04382; EC 3.1.3.16]
- 132981789: serine/threonine-protein phosphatase 2A catalytic subunit alpha isoform-like [K04382; EC 3.1.3.16]
- ppp2cab (132988172): (RefSeq) serine/threonine-protein phosphatase 2A catalytic subunit alpha isoform [K04382; EC 3.1.3.16]
- kdsr (132979170): (RefSeq) 3-ketodihydrosphingosine reductase [K04708; EC 1.1.1.102]
- 132955644: protein-glutamine gamma-glutamyltransferase K-like [K05619; EC 2.3.2.13]
- tgm1l1 (132978720): (RefSeq) protein-glutamine gamma-glutamyltransferase K [K05619; EC 2.3.2.13]
- 132958067: protein-glutamine gamma-glutamyltransferase 2-like [K05622; EC 2.3.2.13]
- 132977006: protein-glutamine gamma-glutamyltransferase E-like [K05622; EC 2.3.2.13]
- 132977246: protein-glutamine gamma-glutamyltransferase 5-like [K05622; EC 2.3.2.13]
- tgm5l (132978195): (RefSeq) transglutaminase 5, like [K05622; EC 2.3.2.13]
- 132990072: protein-glutamine gamma-glutamyltransferase 5-like isoform X1 [K05622; EC 2.3.2.13]
- abca12 (132987274): ATP-binding cassette, subfamily A (ABC1), member 12 [K05646]
- cldnk (132954259): (RefSeq) claudin k [K06087]
- cldn34a (132956509): (RefSeq) claudin-34 [K06087]
- 132956517: putative claudin-24 [K06087]
- cldn15a (132958241): (RefSeq) claudin-15a [K06087]
- cldn7a (132958604): (RefSeq) claudin-7-A [K06087]
- cldn10d (132959492): (RefSeq) claudin-10 [K06087]
- 132959548: claudin-34-like [K06087]
- 132959732: claudin-10-like [K06087]
- 132959756: putative claudin-24 [K06087]
- cldn10a (132959774): (RefSeq) claudin-10a [K06087]
- 132972114: claudin-19 [K06087]
- cldn5a (132974512): (RefSeq) claudin 5a [K06087]
- cldn26 (132974979): (RefSeq) putative claudin-24 [K06087]
- cldn19 (132977056): (RefSeq) claudin-19 isoform X1 [K06087]
- cldn1 (132978811): (RefSeq) claudin-1 [K06087]
- cldn15la (132979579): (RefSeq) claudin 15-like a [K06087]
- 132979890: claudin-17-like [K06087]
- cldn8.1 (132980702): (RefSeq) claudin-8 [K06087]
- 132980703: claudin-8-like [K06087]
- 132980794: claudin-3-like [K06087]
- 132980795: claudin-4-like [K06087]
- 132980812: claudin-4-like [K06087]
- cldnj (132980813): (RefSeq) claudin j [K06087]
- 132980815: claudin-4-like isoform X1 [K06087]
- 132980817: claudin-6-like [K06087]
- 132980818: claudin-4-like [K06087]
- 132980927: claudin-1-like [K06087]
- cldn31 (132983336): (RefSeq) claudin-9 [K06087]
- cldn12 (132984018): (RefSeq) claudin-12 [K06087]
- 132985477: claudin-20-like [K06087]
- 132986553: claudin-10-like [K06087]
- 132987238: claudin-14-like [K06087]
- 132987461: claudin-10-like [K06087]
- 132987462: claudin-10-like isoform X1 [K06087]
- 132987465: claudin-10-like [K06087]
- 132987466: claudin-10-like isoform X1 [K06087]
- 132987470: claudin-10-like [K06087]
- 132988151: claudin-4-like [K06087]
- 132988152: claudin-4-like [K06087]
- 132988153: claudin-4-like [K06087]
- 132988155: claudin-like protein ZF-A89 [K06087]
- 132988156: claudin-4-like [K06087]
- 132988157: claudin-4-like [K06087]
- 132988158: claudin-4-like [K06087]
- 132988160: claudin-4-like [K06087]
- 132988305: claudin-7-A-like [K06087]
- cldn2 (132988785): (RefSeq) claudin-2 [K06087]
- 132988886: claudin-15-like isoform X1 [K06087]
- cldn35 (132990933): (RefSeq) claudin-4 [K06087]
- 132992259: claudin-5-like [K06087]
- cldn23.1 (132992390): (RefSeq) claudin 23a [K06087]
- 132992936: claudin-20 [K06087]
- cldn23l (132993017): (RefSeq) claudin-23 [K06087]
- cldn11a (132993425): (RefSeq) claudin-11a [K06087]
- cldn11b (132994277): (RefSeq) claudin-11b [K06087]
- cldni (132995495): (RefSeq) claudin i [K06087]
- si:ch73-61d6.3 (132967816): occludin [K06088]
- oclna (132991816): occludin [K06088]
- col4a6 (132958395): (RefSeq) collagen alpha-6(IV) chain isoform X1 [K06237]
- col4a5 (132958396): (RefSeq) collagen alpha-5(IV) chain [K06237]
- 132978528: collagen alpha-5(IV) chain-like [K06237]
- 132979098: collagen alpha-4(IV) chain-like [K06237]
- col4a3 (132980928): (RefSeq) collagen alpha-5(IV) chain [K06237]
- col4a4 (132980929): (RefSeq) collagen alpha-4(IV) chain [K06237]
- col4a1 (132986809): (RefSeq) collagen alpha-1(IV) chain [K06237]
- col4a2 (132986832): (RefSeq) collagen alpha-2(IV) chain [K06237]
- 132979172: laminin, alpha 3/5 [K06240]
- lama5 (132989586): laminin, alpha 3/5 [K06240]
- 132977137: laminin, beta 3 [K06244]
- lamc2 (132979590): laminin, gamma 2 [K06246]
- 132978988: integrin alpha-6-like isoform X1 [K06485]
- itga6a (132987406): (RefSeq) integrin alpha-6 isoform X1 [K06485]
- itgb4 (132955877): (RefSeq) integrin beta-4 isoform X1 [K06525]
- 132979186: desmoglein-2-like protein [K07597]
- 132982064: collagen type XVII alpha [K07603]
- 132954641: keratin, type I cytoskeletal 13-like isoform X1 [K07604]
- 132954642: keratin, type I cytoskeletal 13-like [K07604]
- 132954643: keratin, type I cytoskeletal 13-like [K07604]
- 132954644: keratin, type I cytoskeletal 50 kDa-like isoform X1 [K07604]
- 132954645: keratin, type I cytoskeletal 13-like [K07604]
- 132954646: keratin, type I cytoskeletal 13-like [K07604]
- zgc:92380 (132959643): (RefSeq) keratin, type I cytoskeletal 18 isoform X1 [K07604]
- 132972081: keratin, type I cytoskeletal 13-like [K07604]
- krt1-c5 (132974395): (RefSeq) keratin, type 1, gene c5 [K07604]
- 132977494: keratin, type I cytoskeletal 18-like isoform X1 [K07604]
- 132981725: keratin, type I cytoskeletal 13-like [K07604]
- 132981891: keratin, type I cytoskeletal 13-like [K07604]
- 132984073: keratin, type I cytoskeletal 19-like [K07604]
- 132984115: keratin, type I cytoskeletal 13-like [K07604]
- 132984124: keratin, type I cytoskeletal 13-like isoform X1 [K07604]
- 132984139: keratin, type I cytoskeletal 13-like isoform X1 [K07604]
- 132984155: keratin, type I cytoskeletal 13-like [K07604]
- 132984165: keratin, type I cytoskeletal 13-like [K07604]
- krt94 (132984182): (RefSeq) keratin 94 [K07604]
- krt18a.1 (132989277): (RefSeq) keratin, type I cytoskeletal 18 [K07604]
- 132990354: keratin, type I cytoskeletal 18-like [K07604]
- si:ch211-243g18.2 (132992401): (RefSeq) keratin, type I cytoskeletal 18 [K07604]
- 132959644: keratin, type II cytoskeletal 8-like [K07605]
- 132977223: intermediate filament protein ON3-like [K07605]
- si:dkey-222f2.1 (132977280): (RefSeq) intermediate filament protein ON3 [K07605]
- 132977495: keratin, type II cytoskeletal 8-like [K07605]
- 132977496: intermediate filament protein ON3-like [K07605]
- 132977497: intermediate filament protein ON3-like [K07605]
- 132989426: intermediate filament protein ON3-like [K07605]
- 132990351: keratin, type II cytoskeletal 8-like isoform X1 [K07605]
- krt5 (132990352): (RefSeq) keratin, type II cytoskeletal 5 isoform X1 [K07605]
- 132970500: suppressor of tumorigenicity 14 protein homolog isoform X1 [K08670; EC 3.4.21.109]
- st14a (132980772): (RefSeq) ST14 transmembrane serine protease matriptase a [K08670; EC 3.4.21.109]
- st14 (132984062): (RefSeq) suppressor of tumorigenicity 14 protein homolog [K08670; EC 3.4.21.109]
- ephx2 (132959350): (RefSeq) bifunctional epoxide hydrolase 2 [K08726; EC 3.3.2.10, 3.1.3.76]
- 132985201: solute carrier family 27 (fatty acid transporter), member 1/4 [K08745; EC 6.2.1.-]
- slc27a4 (132992174): solute carrier family 27 (fatty acid transporter), member 1/4 [K08745; EC 6.2.1.-]
- slc27a1a (132995526): solute carrier family 27 (fatty acid transporter), member 1/4 [K08745; EC 6.2.1.-]
- jupb (132954673): (RefSeq) junction plakoglobin [K10056]
- jupa (132984023): (RefSeq) junction plakoglobin a [K10056]
- elovl1b (132960643): (RefSeq) elongation of very long chain fatty acids protein 1b [K10247; EC 2.3.1.199]
- elovl1a (132979152): (RefSeq) elongation of very long chain fatty acids protein 1a [K10247; EC 2.3.1.199]
- elovl8b (132960926): (RefSeq) ELOVL fatty acid elongase 8b [K10249; EC 2.3.1.199]
- elovl8a (132978703): (RefSeq) ELOVL fatty acid elongase 8a [K10249; EC 2.3.1.199]
- elovl4a (132984290): (RefSeq) elongation of very long chain fatty acids protein 4a [K10249; EC 2.3.1.199]
- 132985090: elongation of very long chain fatty acids protein 4-like [K10249; EC 2.3.1.199]
- dspa (132979189): (RefSeq) desmoplakin-A isoform X1 [K10381]
- dst (132975207): dystonin [K10382]
- evpla (132993133): envoplakin [K10383]
- evplb (132995340): envoplakin [K10383]
- ppl (132995353): periplakin [K10386]
- plecb (132984350): plectin [K10388]
- pleca (132991673): plectin [K10388]
- ppp2r3b (132986649): serine/threonine-protein phosphatase 2A regulatory subunit B'' [K11583]
- ppp2r3c (132993282): serine/threonine-protein phosphatase 2A regulatory subunit B'' [K11583]
- ppp2r3a (132993473): serine/threonine-protein phosphatase 2A regulatory subunit B'' [K11583]
- ppp2r5b (132958984): serine/threonine-protein phosphatase 2A regulatory subunit B' [K11584]
- ppp2r5d (132975735): serine/threonine-protein phosphatase 2A regulatory subunit B' [K11584]
- ppp2r5a (132984855): serine/threonine-protein phosphatase 2A regulatory subunit B' [K11584]
- 132985145: serine/threonine-protein phosphatase 2A regulatory subunit B' [K11584]
- ppp2r5ca (132992867): serine/threonine-protein phosphatase 2A regulatory subunit B' [K11584]
- ppp2r5eb (132993609): serine/threonine-protein phosphatase 2A regulatory subunit B' [K11584]
- pkp2 (132956173): plakophilin 2 [K12642]
- abhd5a (132983330): (RefSeq) 1-acylglycerol-3-phosphate O-acyltransferase ABHD5 [K13699; EC 2.3.1.51]
- 132991374: 1-acylglycerol-3-phosphate O-acyltransferase ABHD5-like isoform X1 [K13699; EC 2.3.1.51]
- col7a1 (132977367): collagen type VII alpha [K16628]
- gba2 (132958673): (RefSeq) non-lysosomal glucosylceramidase [K17108; EC 3.2.1.45]
- s100a10b (132984055): (RefSeq) protein S100-A10b [K17274]
- s100a10a (132991193): (RefSeq) protein S100-A10a [K17274]
- 132984564: hydroperoxide isomerase ALOXE3-like [K18684; EC 4.2.1.152, 5.4.4.7]
- 132984045: protein S100-A11/13 [K23765]
- s100a11 (132990596): protein S100-A11/13 [K23765]
- si:ch211-105c13.3 (132984044): protein S100-A16 [K23768]
- s100u (132991479): protein S100-A16 [K23768]
- cers3b (132972434): (RefSeq) ceramide synthase 2 [K24622; EC 2.3.1.297, 2.3.1.298]
- cers3a (132977947): (RefSeq) ceramide synthase 2 [K24622; EC 2.3.1.297, 2.3.1.298]
- kaznb (132978072): kazrin [K28344]
- 132990316: kazrin [K28344]
- pkp3a (132972598): plakophilin 3 [K28841]
- 132978076: plakophilin 3 [K28841]

The pathway described above: Cornified envelope formation - Labrus mixtus (cuckoo wrasse)
KEGG pathway lmix04382
Class: Organismal Systems > Development and regeneration
